Nitrogen metabolism - Pyrobaculum neutrophilum
KEGG pathway tne00910
Organism: Pyrobaculum neutrophilum (Prokaryotes > Archaea > Thermoproteota > Pyrobaculum)
The steps and any description are KEGG's general ones. This genome's genes are matched to them by orthology.
Class: Metabolism > Energy metabolism

The biological process of the nitrogen cycle is a complex interplay among different microorganisms catalyzing different reactions, where nitrogen is found in various oxidation states ranging from +5 in nitrate to -3 in ammonia. The core nitrogen cycle involves four reduction pathways and two oxidation pathways. Nitrogen fixation is the process of reducing atmospheric molecular nitrogen to ammonia, a biologically useful reduced form incorporated into amino acids and other vital compounds. The ability of fixing atmospheric nitrogen by the nitrogenase enzyme complex is present in restricted prokaryotes (diazotrophs). The other reduction pathways are assimilatory nitrate reduction and dissimilatory nitrate reduction both for conversion to ammonia, and denitrification. Denitrification is a respiration in which nitrate or nitrite is reduced as a terminal electron acceptor under low oxygen or anoxic conditions, producing gaseous nitrogen compounds (N2, NO and N2O) to the atmosphere. The two oxidation pathways are nitrification and anaerobic ammonium oxidation (anammox). Nitrification is the oxidation of ammonia (NH3) with oxygen into nitrite followed by the oxidation of nitrite into nitrate. The first step is performed by ammonia-oxidizing microorganisms (e.g., Nitrosomonas and Nitrosococcus) and the second step by nitrite-oxidizing microorganisms (e.g., Nitrobacter). Anammox is a biochemical process of oxidizing ammonium (NH4+) into dinitrogen gas (N2) using nitrite as an electron acceptor. It occurs in the anammoxosome, a membrane bound compartment inside the cytoplasm, of anammox bacteria (e.g., Planctomycetes).

Reactions:
  Carbamoyl phosphate => Carbamate. ATP + Carbamate <=> ADP + Carbamoyl phosphate (R01395, EC 2.7.2.2). Catalysed by carbamate kinase: Tneu_0645.
  Ammonia => L-Glutamine. ATP + L-Glutamate + Ammonia <=> ADP + Orthophosphate + L-Glutamine (R00253, EC 6.3.1.2). Catalysed by glutamine synthetase: Tneu_0456.
  L-Glutamate <=> Ammonia. L-Glutamate + NADP+ + H2O <=> 2-Oxoglutarate + Ammonia + NADPH + H+ (R00248, EC 1.4.1.13). Catalysed by glutamate synthase (NADPH) small chain: Tneu_1728.
  L-Glutamine => L-Glutamate. 2 L-Glutamate + NADP+ <=> L-Glutamine + 2-Oxoglutarate + NADPH + H+ (R00114, EC 1.4.1.13). Catalysed by glutamate synthase (NADPH) small chain: Tneu_1728.
  CO2 => HCO3-. HCO3- + H+ <=> CO2 + H2O (R10092, EC 4.2.1.1). Catalysed by carbonic anhydrase: Tneu_0366.
